Vesicle trafficking > endocytic trafficking > ubiquitylated cargo adaptation > cargo deubiquitination > deubiquitinase (AMSH)
Cucumis sativus, MapMan bin assignment (MapMan store resource 536)

Identifier: 22.3.2.2.1
Parent bin: Vesicle trafficking > endocytic trafficking > ubiquitylated cargo adaptation > cargo deubiquitination

Genes assigned to this bin (2):
- csav3_6g022530
- csav3_1g006690
